Phosphatidylglycerol biosynthesis in Trichoderma simmonsii

Class: Phospholipid metabolism. Proteins placed by automatic annotation (unreviewed entries).

Sub-pathway: phosphatidylglycerol from CDP-diacylglycerol
Step 1 of 2: CDP-diacylglycerol--glycerol-3-phosphate 1-phosphatidyltransferase (EC 2.7.8.5). Genes: H0G86_002415 (A0A8G0PA40)
  a CDP-1,2-diacyl-sn-glycerol + sn-glycerol 3-phosphate = a 1,2-diacyl-sn-glycero-3-phospho-(1'-sn-glycero-3'-phosphate) + CMP + H(+) [RHEA:12593]
